EMBL GEMs Paracoccus zeaxanthinifaciens ATCC 21588, a genome-scale metabolic model of Paracoccus zeaxanthinifaciens ATCC 21588: subsystems with one or two reactions
The model file names no subsystems; reactions are grouped by the subsystem or pathway that their identifiers have in BiGG, VMH, KEGG or MetaCyc, so a group may be only a fragment of its pathway.

Aromatic Compounds Degradation, B Ketoadipate pathway
1. 3-oxoadipate CoA-transferase (3OADPCOAT), EC 2.8.3.6
   Succinyl-CoA + 3-Oxoadipate → 3-Oxoadipyl-CoA + Succinate  (cytosol)
   Genes: WP_022708353.1 and WP_022708354.1

Benzoate degradation
1. 3-oxoadipyl-CoA thiolase (3OXCOAT), EC 2.3.1.174
   Coenzyme A + 3-Oxoadipyl-CoA → Acetyl-CoA + Succinyl-CoA  (cytosol)
   Genes: WP_022705837.1 or WP_022707870.1

Urea cycle and metabolism of amino groups
1. 4-Aminobutyraldehyde:NAD+ oxidoreductase (4ABUTD), EC 1.2.1.3
   4-Aminobutanal + H2O + Nicotinamide adenine dinucleotide phosphate → 4-Aminobutanoate + 2 H+ + Nicotinamide adenine dinucleotide phosphate - reduced  (cytosol)
   Genes: WP_022707098.1

Propanoate metabolism
1. Acetyl-CoA synthase (propionate) (ACS2), EC 6.2.1.17
   ATP + Coenzyme A + Propionate (n-C3:0) → AMP + Propanoyl-CoA + Diphosphate  (cytosol)
   Genes: WP_022708031.1 or WP_040596023.1
2. Propionyl-CoA carboxylase (PPCOAC), EC 6.4.1.3
   ATP + Bicarbonate + Propanoyl-CoA → ADP + H+ + (S)-Methylmalonyl-CoA + Phosphate  (cytosol)
   Genes: WP_022706679.1

Nucleotide Metabolism
1. Adenylate kinase (Inorganic triphosphate) (ADK2), EC 2.7.4.3
   AMP + Inorganic triphosphate ⇌ ADP + Diphosphate  (cytosol)
   Genes: WP_022708231.1
2. CTP synthase  NH3 (CTPS1), EC 6.3.4.2
   ATP + Ammonium + UTP → ADP + CTP + 2 H+ + Phosphate  (cytosol)
   Genes: WP_022705712.1

Coenzymes and prosthetic groups
1. 4 amino 5 hydroxymethyl 2 methylpyrimidine synthetase (AHMMPS_1)
   5-amino-1-(5-phospho-D-ribosyl)imidazole + H2O → 4-Amino-5-hydroxymethyl-2-methylpyrimidine + Glycolaldehyde + 0.5 O2 + Phosphate  (cytosol)
   Genes: WP_022706194.1

Purine metabolism (De novo)
1. Phosphoribosylaminoimidazole carboxylase  ATP dependent (AIRC1)
   5-amino-1-(5-phospho-D-ribosyl)imidazole + ATP + CO2 + H2O → 5-amino-1-(5-phospho-D-ribosyl)imidazole-4-carboxylate + ADP + 2 H+ + Phosphate  (cytosol)
   Genes: WP_022707963.1 and WP_028725927.1

Stickland Reaction
1. D-alanine transaminase (ALATA_D), EC 2.6.1.21
   2-Oxoglutarate + D-Alanine ⇌ D-Glutamate + Pyruvate  (cytosol)
   Genes: WP_022708496.1

Tryptophan metabolism
1. Aldehyde dehydrogenase (indole-3-acetaldehyde, NAD) (ALDD20x), EC 1.2.1.3
   H2O + Nicotinamide adenine dinucleotide + Indole 3 acetaldehyde → 2 H+ + Nicotinamide adenine dinucleotide - reduced + Indole 3 acetate  (cytosol)
   Genes: WP_051142368.1
2. Tryptophan transaminase (TRPTA), EC 2.6.1.27
   2-Oxoglutarate + L-Tryptophan ⇌ L-Glutamate + Indolepyruvate  (cytosol)
   Genes: WP_022705902.1 or WP_022706383.1 or WP_022708013.1 or WP_084686576.1

Purine metabolism
1. Allantoin transport in via proton symport (ALLTNt2r)
   Allantoin [extracellular space] + H+ [extracellular space] ⇌ Allantoin [cytosol] + H+ [cytosol]
   Genes: WP_022707803.1
2. Gnnuc (GNNUC), EC 3.2.2.8
   Guanosine + H2O → Guanine + D-Ribose  (cytosol)
   Genes: WP_022707417.1

ATP-driven transport
1. L-arginine transport via ABC system (ARGabc), EC 3.6.3.21
   ATP [cytosol] + H2O [cytosol] + L-Arginine [extracellular space] → ADP [cytosol] + L-Arginine [cytosol] + H+ [cytosol] + Phosphate [cytosol]
   Genes: WP_022706198.1 and WP_022706199.1 and WP_022706582.1 and WP_084686405.1
2. L-lysine transport via ABC system (LYSabc), EC 3.6.3.21
   ATP [cytosol] + H2O [cytosol] + L-Lysine [extracellular space] → ADP [cytosol] + H+ [cytosol] + L-Lysine [cytosol] + Phosphate [cytosol]
   Genes: WP_022706198.1 and WP_022706199.1 and WP_022706582.1 and WP_084686405.1

Alternate Carbon and Nitrogen source, Amines and Polyamines Metabolism
1. Betaine-aldehyde dehydrogenase (BETALDHy), EC 1.2.1.8
   Betaine aldehyde + H2O + Nicotinamide adenine dinucleotide phosphate → Glycine betaine + 2 H+ + Nicotinamide adenine dinucleotide phosphate - reduced  (cytosol)
   Genes: WP_022706763.1 or WP_022706792.1

Aromatic Compound degradation
1. Benzoylsuccinyl-CoA thiolase (BSCT)
   Coenzyme A + 4 H+ + O-Succinylbenzoyl-CoA ⇌ Succinyl-CoA + Benzoyl-CoA  (cytosol)
2. Succinyl:benzoate CoA transferase (SUCBZT1)
   4 H+ + Succinyl-CoA + Benzoate ⇌ Succinate + Benzoyl-CoA  (cytosol)

Other Amino Acid Metabolism
1. Choline dehydrogenase (CHOLD), EC 1.1.1.1
   Choline + Nicotinamide adenine dinucleotide → Betaine aldehyde + H+ + Nicotinamide adenine dinucleotide - reduced  (cytosol)
   Genes: WP_022706762.1
2. D amino acid oxidase (DALAOX), EC 1.4.3.3
   D-Alanine + H2O + O2 → Hydrogen peroxide + Ammonium + Pyruvate  (cytosol)
   Genes: WP_022706836.1

Folate biosynthesis
1. Dihydroneopterin aldolase (DHNPA_1)
   Dihydroneopterin → Glycolaldehyde + 2 Amino 4 hydroxy 6 hydroxymethyl 7 8 dihydropteridine  (cytosol)
2. Dihydropteroate synthase (DHPS)
   4-Aminobenzoate + 2 Amino 4 hydroxy 6 hydroxymethyl 7 8 dihydropteridine → Dihydropteroate + H2O  (cytosol)
   Genes: WP_022706701.1

Riboflavin metabolism
1. GTP cyclohydrolase II (GTPCII)
   GTP + 3 H2O → Formate + 2 H+ + Diphosphate + 2 5 Diamino 6 hydroxy 4 5 phosphoribosylamino pyrimidine  (cytosol)
   Genes: WP_022707460.1 or WP_022707882.1 or WP_022708288.1
2. Diaminohydroxyphosphoribosylaminopyrimidine deaminase (DHPPDA)
   H+ + H2O + 2 5 Diamino 6 hydroxy 4 5 phosphoribosylamino pyrimidine → 5-Amino-6-(5'-phosphoribosylamino)uracil + Ammonium  (cytosol)
   Genes: WP_022708283.1

Polyprenyl Metabolism
1. Decaprenyl synthase (DPPS), EC 2.5.1.91
   Farnesyl diphosphate + 7 Isopentenyl diphosphate → 7 Diphosphate + All trans Decaprenyl diphosphate  (cytosol)
   Genes: WP_022707422.1
2. Undecaprenyl-diphosphate synthase (UDPDPS)
   Isopentenyl diphosphate + All trans Decaprenyl diphosphate → Diphosphate + Undecaprenyl diphosphate  (cytosol)
   Genes: WP_022707422.1

Fatty Acid Metabolism
1. FAS200
   3 H+ + Malonyl-CoA + 2 Nicotinamide adenine dinucleotide phosphate - reduced + Octadecanoate (n-C18:0) → CO2 + Coenzyme A + H2O + 2 Nicotinamide adenine dinucleotide phosphate + Arachidic acid  (cytosol)

Fatty acid synthesis
1. Fatty acid biosynthesis (n-C20:0) (FASC200ACP)
   3 H+ + Malonyl-[acyl-carrier protein] + 2 Nicotinamide adenine dinucleotide phosphate - reduced + Octadecanoyl-ACP (n-C18:0ACP) → Acyl carrier protein + CO2 + H2O + 2 Nicotinamide adenine dinucleotide phosphate + Eicosanoyl-ACP (n-C20:0)  (cytosol)

Fructose and mannose metabolism
1. D Fructose 1 phosphate D glyceraldehyde 3 phosphate lyase (FBA2), EC 4.1.2.13
   D-Fructose 1-phosphate ⇌ Dihydroxyacetone phosphate + D-Glyceraldehyde  (cytosol)
   Genes: WP_022706069.1
2. Mannose 1 phosphate guanylyltransferase (MAN1PT), EC 2.7.7.13
   GTP + H+ + D-Mannose 1-phosphate → GDP-D-mannose + Diphosphate  (cytosol)
   Genes: WP_028725951.1

Methane metabolism
1. Formate dehydrogenase (FDH), EC 1.2.1.2
   Formate + Nicotinamide adenine dinucleotide → CO2 + Nicotinamide adenine dinucleotide - reduced  (cytosol)
   Genes: (WP_022707355.1 and WP_022707454.1) or (WP_022706253.1 and WP_022706255.1 and WP_040595643.1)

Photosynthesis
1. Ferredoxin---NADP+ reductase (FNOR), EC 1.18.1.2
   H+ + Nicotinamide adenine dinucleotide phosphate + 2 Reduced ferredoxin ⇌ Nicotinamide adenine dinucleotide phosphate - reduced + 2 Oxidized ferredoxin  (cytosol)

One carbon pool by folate
1. Glycine cleavage complex (GCCb), EC 2.1.2.10
   5,6,7,8-Tetrahydrofolate + S Aminomethyldihydrolipoylprotein → 5,10-Methylenetetrahydrofolate + Ammonium + Dihydrolipolprotein  (cytosol)
   Genes: WP_022706121.1

Glyoxylate Metabolism
1. Glycolate dehydrogenase (NAD) (GLYCLTDx), EC 1.1.1.79
   Glyoxylate + H+ + Nicotinamide adenine dinucleotide - reduced → Glycolate + Nicotinamide adenine dinucleotide  (cytosol)
   Genes: WP_022706203.1 or WP_040595680.1
2. Glycolate dehydrogenase (NADP) (GLYCLTDy), EC 1.1.1.79
   Glyoxylate + H+ + Nicotinamide adenine dinucleotide phosphate - reduced → Glycolate + Nicotinamide adenine dinucleotide phosphate  (cytosol)
   Genes: WP_022706203.1 or WP_040595680.1

Calvin cycle/Pentose phosphate pathway
1. Glyoxalase I; Ni-dependent (GLYOX_1), EC 4.4.1.5
   (R)-S-Lactoylglutathione ⇌ Reduced glutathione + Methylglyoxal  (cytosol)
   Genes: WP_022708537.1

Butanoate metabolism
1. HCO3 equilibration reaction (HCO3E), EC 4.2.1.1
   CO2 + H2O ⇌ H+ + Bicarbonate  (cytosol)
   Genes: WP_022708116.1 (can also be spontaneous)

Terpenoid backbone biosynthesis
1. Hydroxymethylglutaryl-CoA lyase (HMGL), EC 4.1.3.4
   Hydroxymethylglutaryl CoA → Acetoacetate + Acetyl-CoA  (cytosol)
   Genes: WP_040596015.1

Channel-type facilitator
1. Potassium transport out via proton antiport (Kt3r)
   Potassium [cytosol] + H+ [extracellular space] → H+ [cytosol] + Potassium [extracellular space]
   Genes: WP_022706437.1 or WP_022706438.1 or WP_022706440.1 or WP_022706441.1 or WP_022706442.1 or WP_051142281.1

Starch and sucrose metabolism
1. Alpha glucosidase (MALT), EC 3.2.1.20
   H2O + Maltose → 2 D-Glucose  (cytosol)
   Genes: WP_022707101.1 or WP_028725734.1
2. Maltose phosphorylase (MPL), EC 2.4.1.8
   Maltose + Phosphate → D-Glucose + Beta D Glucose 1 phosphate  (cytosol)

Inositol phosphate metabolism
1. Myo Inositol 1 phosphate synthase (MI1PS), EC 5.5.1.4
   D-Glucose 6-phosphate → 1D-myo-Inositol 1-phosphate  (cytosol)
   Genes: WP_028725515.1

1 2 Propanediol Catabolism
1. Methylmalonate-semialdehyde dehydrogenase (propanol) (MMSAD2), EC 1.2.1.87
   Coenzyme A + Nicotinamide adenine dinucleotide + Propanal ⇌ H+ + Nicotinamide adenine dinucleotide - reduced + Propanoyl-CoA  (cytosol)
   Genes: WP_022708164.1

Inositol Metabolism
1. Methylmalonate-semialdehyde dehydrogenase (malonic semialdehyde) (MMSAD3), EC 1.2.1.27
   Coenzyme A + Malonate semialdehyde + Nicotinamide adenine dinucleotide → Acetyl-CoA + CO2 + Nicotinamide adenine dinucleotide - reduced  (cytosol)
   Genes: WP_022708164.1

Sugar Metabolism
1. MOTS
   Maltoheptaose → Maltooligosyltrehalose  (cytosol)
   Genes: WP_022707829.1
2. MOTH
   H2O + Maltooligosyltrehalose → Maltopentaose + Trehalose  (cytosol)
   Genes: WP_051142367.1

Respiratory chain
1. NADPHQR
   H+ + Nicotinamide adenine dinucleotide phosphate - reduced + Menaquinone 6 → Nicotinamide adenine dinucleotide phosphate + Menaquinol 6  (cytosol)
   Genes: WP_022708564.1

Other
1. Ammomnium proton dissociation (NH3c)
   H+ + Ammonia ⇌ Ammonium  (cytosol)
   Genes: none (spontaneous)

Biomass and maintenance functions
1. Nucleoside-triphosphatase (ATP) (NTP1), EC 3.6.4.9
   ATP + H2O → ADP + H+ + Phosphate  (cytosol)
   Genes: WP_022707731.1 or WP_022708458.1
2. ATP maintenance requirement (ATPM), EC 3.6.1.15, 3.6.1.3, 3.6.1.5
   ATP + H2O → ADP + H+ + Phosphate  (cytosol)
   Genes: none (spontaneous)

ORN transport
1. Ornithine transport via ABC system (ORNabc), EC 3.6.3.21
   ATP [cytosol] + H2O [cytosol] + Ornithine [extracellular space] → ADP [cytosol] + H+ [cytosol] + Ornithine [cytosol] + Phosphate [cytosol]
   Genes: WP_022706198.1 and WP_022706199.1 and WP_022706582.1 and WP_084686405.1

Aromatic Acid Breakdown
1. Phenylacetic acid transport via outer membrane porin (PACt1)
   Phenylacetic acid [extracellular space] ⇌ Phenylacetic acid [periplasm]
   Genes: WP_022706073.1

Gluconeogenesis
1. Pyruvate dehydrogenase (lipoamide) (PDHa), EC 1.2.4.1
   H+ + Pyruvate + Lipoamide → CO2 + S-Acetyldihydrolipoamide  (cytosol)
   Genes: WP_028725594.1
2. Pyruvate dehydrogenase (dihydrolipoamide) reversible (PDHbr), EC 2.3.1.12
   Coenzyme A + S-Acetyldihydrolipoamide ⇌ Acetyl-CoA + Dihydrolipoamide  (cytosol)

Respiration
1. Polyphosphate kinase (PPK2r)
   ATP + Diphosphate → ADP + Inorganic triphosphate  (cytosol)
   Genes: WP_022706566.1 or WP_022706712.1
2. Polyphosphate kinase (PPKr)
   ATP + Phosphate → ADP + Diphosphate  (cytosol)
   Genes: WP_022706566.1

Vitamin B6 metabolism
1. Pyridoxine oxidase (PYDXNO), EC 1.4.3.5
   O2 + Pyridoxine → Hydrogen peroxide + Pyridoxal  (cytosol)
   Genes: WP_022708006.1

Glycogen and sucrose metabolism
1. Sucrose phosphate synthase (SPS), EC 2.4.1.14
   D-Fructose 6-phosphate + UDPglucose → H+ + Sucrose 6-phosphate + UDP  (cytosol)
   Genes: WP_084686684.1

Alanine, aspartate and glutamate metabolism
1. Serine-pyruvate aminotransferase (SPTc), EC 2.6.1.51
   Pyruvate + L-Serine ⇌ L-Alanine + Hydroxypyruvate  (cytosol)
   Genes: WP_022705776.1

Oxidoreduction of electron transfer metabolites
1. Succinyl-coA reductase (NADPH) (SSCOARy), EC 1.2.1.76
   H+ + Nicotinamide adenine dinucleotide phosphate - reduced + Succinyl-CoA ⇌ Coenzyme A + Nicotinamide adenine dinucleotide phosphate + Succinic semialdehyde  (cytosol)
   Genes: WP_022705908.1

SUCC transport
1. Succinate transport via ABC system (SUCCabc)
   ATP [cytosol] + H2O [cytosol] + Succinate [extracellular space] → ADP [cytosol] + H+ [cytosol] + Phosphate [cytosol] + Succinate [cytosol]
   Genes: WP_022708344.1

UREA CYCLE
1. Urease (UREA), EC 3.5.1.5
   2 H+ + H2O + Urea → CO2 + 2 Ammonium  (cytosol)
   Genes: WP_022707223.1 and WP_022707225.1 and WP_022707226.1

Transport, ABC system
1. Urea transport via ABC system (periplasm) (UREAabcpp)
   ATP [cytosol] + H2O [cytosol] + Urea [periplasm] → ADP [cytosol] + H+ [cytosol] + Phosphate [cytosol] + Urea [cytosol]
   Genes: WP_022706719.1 and WP_022707232.1 and WP_022707233.1 and WP_022707234.1 and WP_040595829.1